Organism: Lapillicoccus jejuensis. Proteins placed by automatic annotation (unreviewed entries).

Other members. Genes: lspA (FB458_4165, A0A542E6Q7)

Pathway: lipoprotein biosynthesis (signal peptide cleavage) (protein modification) in Lapillicoccus jejuensis.
